Organism: Mus musculus (translated from human by orthology)
Modification: phosphorylation
Evidence: text mining, prediction, high-throughput screens or automatic expansion of pathway diagrams; not curated as such by hand; the effect may be indirect

Proteins and sites reported downstream:
- Akt1s1: Thr247 [REACH; PMID 27481935]
- Fip1l1: Ser289 [PhosphoNetworks]
- G3bp1: Ser149 [Sparser; PMID 34738012]
- Stx12: Ser139 [REACH, Sparser; PMID 31665227]
- Stx7: Ser126 [REACH, Sparser; PMID 31665227]
- Tsc2: Thr1465 [RLIMS-P; PMID 27481935]
- Wdr44: Ser344 [REACH; PMID 31665227]; Ser346 [REACH; PMID 31665227]

Upstream protein: Sgk3
Protein name: Serine/threonine-protein kinase Sgk3